EMBL GEMs Salsuginibacillus kocurii DSM 18087: Glyoxylate and dicarboxylate metabolism
Organism: Salsuginibacillus kocurii DSM 18087
4 reactions and 5 genes.
The model file names no subsystems; reactions are grouped by the subsystem or pathway that their identifiers have in BiGG, VMH, KEGG or MetaCyc, so a group may be only a fragment of its pathway.

- Glycolate + O2 → Glyoxylate + Hydrogen peroxide in the cytosol. Glycolate oxidase (EC 1.1.3.15), encoded by WP_018922079.1.
- Glyoxylate + H2O + Nicotinamide adenine dinucleotide → 2 H+ + Nicotinamide adenine dinucleotide - reduced + Oxalate in the cytosol. Glyoxylate oxidase, encoded by WP_018922740.1 or WP_018923453.1 or WP_018924004.1.
- Glyoxylate + L-Serine ⇌ Glycine + Hydroxypyruvate in the cytosol. Serine-glyoxilate aminotransferase (EC 2.6.1.45), no gene assigned.
- Glycine + H2O + O2 → Glyoxylate + Hydrogen peroxide + Ammonium in the cytosol. Glycine oxidase (EC 1.4.3.19, 1.4.3.3), encoded by WP_018923052.1.

Genes: WP_018922740.1, WP_018923453.1, WP_018924004.1, WP_018922079.1, WP_018923052.1